# Caprolactam degradation - Corallococcus coralloides
KEGG pathway ccx00930
Organism: Corallococcus coralloides (Prokaryotes > Bacteria > Myxococcota > Corallococcus)
Derived from the reference map by orthology, which does not show that the pathway is active here.
Class: Metabolism > Xenobiotics biodegradation and metabolism

Reactions:
5-Carboxy-2-pentenoyl-CoA => (3S)-3-Hydroxyadipyl-CoA. 5-Carboxy-2-pentenoyl-CoA + H2O <=> (3S)-3-Hydroxyadipyl-CoA (R06942, EC 4.2.1.17). Catalysed by 3-hydroxyacyl-CoA dehydrogenase / enoyl-CoA hydratase / 3-hydroxybutyryl-CoA epimerase: fadJ1 (COCOR_02168), fadJ (COCOR_02198).
(3S)-3-Hydroxyadipyl-CoA => 3-Oxoadipyl-CoA. (3S)-3-Hydroxyadipyl-CoA + NAD+ <=> 3-Oxoadipyl-CoA + NADH + H+ (R06941, EC 1.1.1.35). Catalysed by 3-hydroxyacyl-CoA dehydrogenase / enoyl-CoA hydratase / 3-hydroxybutyryl-CoA epimerase: fadJ1, fadJ.
